S-adenosyl-L-methionine biosynthesis in Hydrogenovibrio thermophilus

Class: Amino-acid biosynthesis. Proteins placed by automatic annotation (unreviewed entries).

Sub-pathway: S-adenosyl-L-methionine from L-methionine
Step 1 of 1: methionine adenosyltransferase (EC 2.5.1.6). Genes: metK (EPV75_10040, A0A410H5A5)
  L-methionine + ATP + H2O = S-adenosyl-L-methionine + phosphate + diphosphate [RHEA:21080]
